Pathway: Sulfur metabolism - Brucella melitensis bv. 1 16M
KEGG pathway bme00920
Organism: Brucella melitensis bv. 1 16M (Prokaryotes > Bacteria > Alphaproteobacteria > Brucella)
Genes are placed on KEGG's reference pathway by orthology. The organism may not use every step.
Class: Metabolism > Energy metabolism

Assimilatory sulfate reduction, sulfate => H2S (module M00176, complete in this genome):
Step 1: Sulfate <=> Adenylyl sulfate. ATP + Sulfate <=> Diphosphate + Adenylyl sulfate (R00529, EC 2.7.7.4). Catalysed by bifunctional enzyme CysN/CysC: BMEI1754; sulfate adenylyltransferase subunit 2: BMEI1755.
Step 2: Adenylyl sulfate => 3'-Phosphoadenylyl sulfate. ATP + Adenylyl sulfate <=> ADP + 3'-Phosphoadenylyl sulfate (R00509, EC 2.7.1.25). Catalysed by bifunctional enzyme CysN/CysC: BMEI1754.
Step 3: 3'-Phosphoadenylyl sulfate => Sulfite. Thioredoxin + 3'-Phosphoadenylyl sulfate <=> Thioredoxin disulfide + Sulfite + Adenosine 3',5'-bisphosphate (R02021, EC 1.8.4.8). Catalysed by phosphoadenosine phosphosulfate reductase: BMEI1765.
Step 4: Sulfite <=> Hydrogen sulfide. Hydrogen sulfide + 3 NADP+ + 3 H2O <=> Sulfite + 3 NADPH + 3 H+ (R00858, EC 1.8.1.2). Catalysed by sulfite reductase (NADPH) flavoprotein alpha-component: BMEII1011; sulfite reductase (NADPH) hemoprotein beta-component: BMEI1766.

Cysteine biosynthesis, serine => cysteine (module M00021, complete in this genome):
Step 1: L-Serine => O-Acetyl-L-serine. L-Serine + Acetyl-CoA <=> O-Acetyl-L-serine + CoA (R00586, EC 2.3.1.30). Catalysed by serine O-acetyltransferase: BMEI0734.
Step 2: O-Acetyl-L-serine + Hydrogen sulfide => L-Cysteine. O-Acetyl-L-serine + Hydrogen sulfide <=> L-Cysteine + Acetate (R00897, EC 2.5.1.47). Catalysed by cysteine synthase: BMEI0101, BMEI0933.

Further reactions:
  3-(Methylthio)propanoyl-CoA => 3-(Methylthio)acryloyl-CoA. 3-(Methylthio)propanoyl-CoA + Acceptor <=> 3-(Methylthio)acryloyl-CoA + Reduced acceptor (R11130, EC 1.3.99.41). Catalysed by 3-(methylsulfanyl)propanoyl-CoA dehydrogenase: BMEI1521, BMEII0495.
  3'-Phosphoadenylyl sulfate => Adenylyl sulfate. 3'-Phosphoadenylyl sulfate + H2O <=> Adenylyl sulfate + Orthophosphate (R00508, EC 3.1.3.7). Catalysed by 3'(2'), 5'-bisphosphate nucleotidase: BMEI1753.
  O-Succinyl-L-homoserine + Hydrogen sulfide => Succinate + L-Homocysteine. O-Succinyl-L-homoserine + Hydrogen sulfide <=> L-Homocysteine + Succinate (R01288, EC 2.5.1.-). Catalysed by O-succinylhomoserine sulfhydrylase: BMEI1617.
  Thiosulfate => Sulfite. Thiosulfate + Cyanide ion <=> Sulfite + Thiocyanate (R01931, EC 2.8.1.1). Catalysed by thiosulfate/3-mercaptopyruvate sulfurtransferase: BMEI0931.
  L-Homoserine => O-Succinyl-L-homoserine. Succinyl-CoA + L-Homoserine <=> CoA + O-Succinyl-L-homoserine (R01777, EC 2.3.1.46). Catalysed by homoserine O-succinyltransferase/O-acetyltransferase: BMEII0781.

Other genes on the map:
  BMEI0673: thiosulfate-binding protein precursor [K02048]
  BMEI1841: sulfate-binding protein precursor [K23163]
  BMEI0674: sulfate transport system permease protein cyst [K02046]
  BMEI1840: sulfate transport system permease protein cyst [K02046]
  BMEI0675: sulfate transport system permease protein cysw [K02047]
  BMEI1839: sulfate transport system permease protein cysw [K02047]
  BMEI1838: sulfate transport ATP-binding protein cysa [K02045; EC 7.3.2.3]
  BMEII0109: aliphatic sulfonates-binding lipoprotein [K15553]
  BMEII0963: taurine-binding periplasmic protein precursor [K15553]
  BMEII0107: taurine transport system permease protein tauc [K15554]
  BMEII0962: taurine transport permease protein tauc [K15554]
  BMEII0108: taurine transport ATP-binding protein taub [K15555; EC 7.6.2.14]
  BMEII0961: taurine transport ATP-binding protein taub [K15555; EC 7.6.2.14]

Modules complete in this genome:
  Cysteine biosynthesis, serine => cysteine (M00021)
  Assimilatory sulfate reduction, sulfate => H2S (M00176)
